Organism: Anaeromicropila herbilytica TB5, genome GCF_016591975.1 (Clostridia); 11 of 18 orthologous groups of one pathway present.

- Pgi, Glucose-6-phosphate isomerase (COG0166; EC 5.3.1.9): bsdtb5_RS21095 (WP_271713918.1, 449 aa)
- PfkA, 6-phosphofructokinase, ATP- or PPi-dependent (COG0205; EC 2.7.1.11;EC 2.7.1.90): bsdtb5_RS05170 (WP_271714971.1, 417 aa), bsdtb5_RS19120 (WP_271713550.1, 328 aa), bsdtb5_RS21050 (WP_271713910.1, 358 aa)
- RbsK, 6-phosphofructokinase, ribokinase family (COG0524; EC 2.7.1.11): bsdtb5_RS02965 (WP_271714566.1, 324 aa), bsdtb5_RS03085 (WP_271714590.1, 319 aa), bsdtb5_RS09005 (WP_271715687.1, 308 aa)
- Fba, Fructose bisphosphate aldolase, class II (COG0191; EC 4.1.2.13): bsdtb5_RS04625 (WP_271714888.1, 287 aa)
- TpiA, Triosephosphate isomerase (COG0149; EC 5.3.1.1): bsdtb5_RS08760 (WP_271716078.1, 249 aa)
- GapA, Glyceraldehyde-3-phosphate dehydrogenase (COG0057; EC 1.2.1.12): bsdtb5_RS08750 (WP_271715644.1, 337 aa)
- Pgk, 3-phosphoglycerate kinase (COG0126; EC 2.7.2.3): bsdtb5_RS08755 (WP_271715645.1, 397 aa)
- GpmI, Phosphoglycerate mutase, BPG-independent (COG0696; EC 5.4.2.12): bsdtb5_RS08765 (WP_271715646.1, 514 aa)
- ApgM, Phosphoglycerate mutase, BPG-independent, archaeal type (COG3635; EC 5.4.2.12): bsdtb5_RS04830 (WP_271714929.1, 403 aa)
- Eno, Enolase (COG0148; EC 4.2.1.11): bsdtb5_RS03190 (WP_271714610.1, 427 aa), bsdtb5_RS16620 (WP_271713093.1, 440 aa)
- PykF, Pyruvate kinase (COG0469; EC 2.7.1.40): bsdtb5_RS08930 (WP_271715672.1, 473 aa)
Not found in this genome: Glk (COG0837), Hxk (COG5026), OxdD (COG2140), Pfk2 (COG4809), Fba1 (COG3588), FbaB (COG1830), GpmA (COG0588)

Pathway or system: Glycolysis.
